Nitrogen metabolism in Zizania palustris

Class: Energy metabolism. Proteins placed by automatic annotation (unreviewed entries).

Member: glutamate synthase (NADH) (EC 1.4.1.14). Genes: GUJ93_ZPchr0001g31941 (A0A8J5RL70), GUJ93_ZPchr0005g14739 (A0A8J5SMS2)
  2 L-glutamate + NAD(+) = L-glutamine + 2-oxoglutarate + NADH + H(+) [RHEA:13753]
Other members. Genes: GUJ93_ZPchr0007g5356 (A0A8J5W634)
